Phospholipid metabolism in Candidatus Cryosericum terrychapinii

Class: Lipid metabolism. Proteins placed by automatic annotation (unreviewed entries).

Member: acyl phosphate:glycerol-3-phosphate acyltransferase (EC 2.3.1.275). Genes: plsY (SMC7_03915, A0A398D3U1)
  an acyl phosphate + sn-glycerol 3-phosphate = a 1-acyl-sn-glycero-3-phosphate + phosphate [RHEA:34075]
Member: phosphate acyltransferase (EC 2.3.1.274). Genes: plsX (SMC7_02230, A0A398CSQ2)
  a fatty acyl-[ACP] + phosphate = an acyl phosphate + holo-[ACP] [RHEA:42292]
